AGORA2 Alkalibaculum bacchi DSM 22112 Ga0244545 101: ROS detoxification
Organism: Alkalibaculum bacchi DSM 22112 Ga0244545 101
3 reactions and 4 genes.

1. Superoxide Dismutase (SPODM), EC 1.15.1.1
   2 H+ + 2 superoxide -> Hydrogen peroxide + O2  (cytosol)
   Genes: DES36_RS02675
   KEGG R00275; MetaNetX MNXR104498

2. hydrogen peroxide reductase (thioredoxin) (THIORDXi), EC 1.11.1.7
   Hydrogen peroxide + Reduced thioredoxin -> 2 H2O + Oxidized thioredoxin  (cytosol)
   Genes: DES36_RS09970
   MetaNetX MNXR84323

3. Hydrogen-Peroxide:Hydrogen-Peroxide Oxidoreductase Ec:1.11.1.6 (r0010)
   2 Hydrogen peroxide -> 2 H2O + O2  (cytosol)
   Genes: DES36_RS05750 or DES36_RS05040
   MetaNetX MNXR1045

Genes: DES36_RS02675, DES36_RS09970, DES36_RS05750, DES36_RS05040